Glycerol degradation via glycerol kinase pathway in Grimontia marina

Class: Polyol metabolism. Proteins placed by automatic annotation (unreviewed entries).

Sub-pathway: sn-glycerol 3-phosphate from glycerol
Step 1 of 1: glycerol kinase (EC 2.7.1.30). Genes: glpK (GMA8713_01302, A0A128F1Y2)
  glycerol + ATP = sn-glycerol 3-phosphate + ADP + H(+) [RHEA:21644]
